Organism: Homo sapiens
Evidence: text mining, prediction, high-throughput screens or automatic expansion of pathway diagrams; not curated as such by hand

Text-mined or predicted regulation:
1. Transcription factors without a cited paper, each regulates transcription of [this gene product]: CTCF, EGR1, ETS1, MITF, TFAP2C [PAZAR, DoRothEA confidence D]

Intercellular roles and location: intracellular

Target: DHDH
Identifier: Q9UQ10
Protein name: Trans-1,2-dihydrobenzene-1,2-diol dehydrogenase